Glycogen biosynthesis in Zunongwangia profunda SM-A87

Class: Glycan biosynthesis. Proteins placed by automatic annotation (unreviewed entries).

Other members. Genes: glgB (ZPR_0764, D5BGF5)
